Pathway: Porphyrin metabolism - Shewanella sp. FDAARGOS_354
KEGG pathway shf00860
Organism: Shewanella sp. FDAARGOS_354 (Prokaryotes > Bacteria > other Gammaproteobacteria > Shewanella)
Derived from the reference map by orthology, which does not show that the pathway is active here.
Class: Metabolism > Metabolism of cofactors and vitamins

Porphyrins are a group of chemical compounds with the backbone ring structure consisting of four linked pyrrole units. Metal complexes of porphyrins, as well as those of corrinoids with the one-carbon shorter ring structure, play important biological roles. They include iron-containing heme, magnesium-containing chlorophyll, nickel-containing coenzyme F430 and cobalt-containing cobamide (such as vitamin B12 coenzyme) as shown in this map.

[Heme biosynthesis, plants and bacteria, glutamate => heme (module M00121, complete in this genome)]
1) L-Glutamate => L-Glutamyl-tRNA(Glu). tRNA(Glu) + L-Glutamate + ATP <=> L-Glutamyl-tRNA(Glu) + Diphosphate + AMP (R05578, EC 6.1.1.17). Catalysed by glutamyl-tRNA synthetase: CEQ32_01110.
2) L-Glutamyl-tRNA(Glu) => (S)-4-Amino-5-oxopentanoate. L-Glutamyl-tRNA(Glu) + NADPH + H+ <=> (S)-4-Amino-5-oxopentanoate + tRNA(Glu) + NADP+ (R04109, EC 1.2.1.70). Catalysed by glutamyl-tRNA reductase: CEQ32_20285.
3) (S)-4-Amino-5-oxopentanoate => 5-Aminolevulinate. 5-Aminolevulinate <=> (S)-4-Amino-5-oxopentanoate (R02272, EC 5.4.3.8). Catalysed by glutamate-1-semialdehyde 2,1-aminomutase: hemL (CEQ32_09440).
4) 5-Aminolevulinate => Porphobilinogen. 2 5-Aminolevulinate <=> Porphobilinogen + 2 H2O (R00036, EC 4.2.1.24). Catalysed by porphobilinogen synthase: CEQ32_03850, CEQ32_18780.
5) Porphobilinogen => Hydroxymethylbilane. 4 Porphobilinogen + H2O <=> Hydroxymethylbilane + 4 Ammonia (R00084, EC 2.5.1.61). Catalysed by hydroxymethylbilane synthase: CEQ32_18430.
6) Hydroxymethylbilane => Uroporphyrinogen III. Hydroxymethylbilane <=> Uroporphyrinogen III + H2O (R03165, EC 4.2.1.75). Catalysed by uroporphyrinogen-III synthase: CEQ32_18425.
7) Uroporphyrinogen III => Coproporphyrinogen III. Uroporphyrinogen III <=> Coproporphyrinogen III + 4 CO2 (R03197, EC 4.1.1.37). Catalysed by uroporphyrinogen decarboxylase: CEQ32_13915.
8) Coproporphyrinogen III => Protoporphyrinogen IX. Coproporphyrinogen III + Oxygen <=> Protoporphyrinogen IX + 2 CO2 + 2 H2O (R03220, EC 1.3.3.3). Catalysed by coproporphyrinogen III oxidase: CEQ32_16415. Alternatively: Coproporphyrinogen III + 2 S-Adenosyl-L-methionine <=> Protoporphyrinogen IX + 2 CO2 + 2 L-Methionine + 2 5'-Deoxyadenosine (R06895, EC 1.3.98.3). Catalysed by oxygen-independent coproporphyrinogen III oxidase: hemN (CEQ32_16065).
9) Protoporphyrinogen IX => Protoporphyrin. Protoporphyrinogen IX + 3 Quinone <=> Protoporphyrin + 3 Hydroquinone (R09489, EC 1.3.5.3). Catalysed by menaquinone-dependent protoporphyrinogen oxidase: CEQ32_16350, CEQ32_16360, CEQ32_20820.
10) Protoporphyrin => Heme. Protoporphyrin + Fe2+ <=> Heme + 2 H+ (R00310, EC 4.98.1.1). Catalysed by protoporphyrin/coproporphyrin ferrochelatase: CEQ32_06190, CEQ32_22355.

[Cobalamin biosynthesis, cobyrinate a,c-diamide => cobalamin (module M00122, complete in this genome)]
1) Cob(II)yrinate a,c diamide => Adenosyl cobyrinate a,c diamide. 2 ATP + 2 Cob(II)yrinate a,c diamide + [Reduced NADPH---hemoprotein reductase] <=> 2 Triphosphate + 2 Adenosyl cobyrinate a,c diamide + [Oxidized NADPH---hemoprotein reductase] (R12184, EC 2.5.1.17). Catalysed by cob(I)alamin adenosyltransferase: cobO (CEQ32_11430).
2) Adenosyl cobyrinate a,c diamide => Adenosyl cobyrinate hexaamide. Adenosyl cobyrinate a,c diamide + 4 L-Glutamine + 4 ATP + 4 H2O <=> Adenosyl cobyrinate hexaamide + 4 L-Glutamate + 4 Orthophosphate + 4 ADP (R05225, EC 6.3.5.10). Catalysed by adenosylcobyric acid synthase: CEQ32_11435.
3) Adenosyl cobyrinate hexaamide => Adenosyl cobinamide. ATP + Adenosyl cobyrinate hexaamide + (R)-1-Aminopropan-2-ol <=> ADP + Orthophosphate + Adenosyl cobinamide (R07302, EC 6.3.1.10). Catalysed by adenosylcobinamide-phosphate synthase: CEQ32_09365.
4) Adenosyl cobinamide => Adenosyl cobinamide phosphate. Adenosyl cobinamide + ATP <=> Adenosyl cobinamide phosphate + ADP (R05221, EC 2.7.1.156). Catalysed by adenosylcobinamide kinase / adenosylcobinamide-phosphate guanylyltransferase: CEQ32_11440. Alternatively: Adenosyl cobinamide + GTP <=> Adenosyl cobinamide phosphate + GDP (R06558, EC 2.7.1.156). Catalysed by adenosylcobinamide kinase / adenosylcobinamide-phosphate guanylyltransferase: CEQ32_11440.
- Alternative to steps 3-4: Adenosyl cobyrinate hexaamide => Adenosyl cobinamide phosphate. Adenosyl cobyrinate hexaamide + D-1-Aminopropan-2-ol O-phosphate + ATP <=> Adenosyl cobinamide phosphate + ADP + Orthophosphate (R06529, EC 6.3.1.10). Catalysed by adenosylcobinamide-phosphate synthase: CEQ32_09365.
5) Adenosyl cobinamide phosphate => Adenosine-GDP-cobinamide. Adenosyl cobinamide phosphate + GTP <=> Adenosine-GDP-cobinamide + Diphosphate (R05222, EC 2.7.7.62). Catalysed by adenosylcobinamide kinase / adenosylcobinamide-phosphate guanylyltransferase: CEQ32_11440.
6) New starting compound: Dimethylbenzimidazole => N1-(5-Phospho-alpha-D-ribosyl)-5,6-dimethylbenzimidazole. Nicotinate D-ribonucleotide + Dimethylbenzimidazole <=> Nicotinate + N1-(5-Phospho-alpha-D-ribosyl)-5,6-dimethylbenzimidazole + H+ (R04148, EC 2.4.2.21). Catalysed by nicotinate-nucleotide--dimethylbenzimidazole phosphoribosyltransferase: cobT (CEQ32_11450).
7) N1-(5-Phospho-alpha-D-ribosyl)-5,6-dimethylbenzimidazole => alpha-Ribazole. N1-(5-Phospho-alpha-D-ribosyl)-5,6-dimethylbenzimidazole + H2O <=> alpha-Ribazole + Orthophosphate (R04594, EC 3.1.3.73). Catalysed by alpha-ribazole phosphatase: CEQ32_11465.
8) Adenosine-GDP-cobinamide + alpha-Ribazole => Cobamide coenzyme. Cobamide coenzyme + GMP <=> Adenosine-GDP-cobinamide + alpha-Ribazole (R05223, EC 2.7.8.26). Catalysed by adenosylcobinamide-GDP ribazoletransferase: CEQ32_11445.

[Siroheme biosynthesis, glutamyl-tRNA => siroheme (module M00846, partly present)]
1) L-Glutamyl-tRNA(Glu) => (S)-4-Amino-5-oxopentanoate. Reaction R04109 (CEQ32_20285), as in step 2 of module M00121.
2) (S)-4-Amino-5-oxopentanoate => 5-Aminolevulinate. Reaction R02272 (hemL), as in step 3 of module M00121.
3) 5-Aminolevulinate => Porphobilinogen. Reaction R00036 (CEQ32_03850, CEQ32_18780), as in step 4 of module M00121.
4) Porphobilinogen => Hydroxymethylbilane. Reaction R00084 (CEQ32_18430), as in step 5 of module M00121.
5) Hydroxymethylbilane => Uroporphyrinogen III. Reaction R03165 (CEQ32_18425), as in step 6 of module M00121.
6) Uroporphyrinogen III => Precorrin 2. 2 S-Adenosyl-L-methionine + Uroporphyrinogen III <=> 2 S-Adenosyl-L-homocysteine + Precorrin 2 (R03194, EC 2.1.1.107). Catalysed by uroporphyrin-III C-methyltransferase: cobA (CEQ32_20790); uroporphyrin-III C-methyltransferase: CEQ32_18420.
7) Precorrin 2 => Sirohydrochlorin. Precorrin 2 + NAD+ <=> Sirohydrochlorin + NADH + H+ (R03947, EC 1.3.1.76). Catalysed by precorrin-2 dehydrogenase: CEQ32_01280.
8) Sirohydrochlorin => Siroheme. Reaction R02864. No gene is listed for this step.

[Further reactions]
- Hydrogenobyrinate a,c diamide => Cob(II)yrinate a,c diamide. Hydrogenobyrinate a,c diamide + Cobalt ion + ATP + H2O <=> Cob(II)yrinate a,c diamide + Orthophosphate + ADP + H+ (R05227, EC 6.6.1.2). Catalysed by cobaltochelatase CobS: CEQ32_09995.
- Coproporphyrin III => Fe-coproporphyrin III. Fe-coproporphyrin III + 2 H+ <=> Coproporphyrin III + Fe2+ (R11329, EC 4.99.1.9). Catalysed by protoporphyrin/coproporphyrin ferrochelatase: CEQ32_06190, CEQ32_22355.
- Cob(I)yrinate a,c diamide => Adenosyl cobyrinate a,c diamide. Cob(I)yrinate a,c diamide + ATP <=> Adenosyl cobyrinate a,c diamide + Triphosphate (R05220, EC 2.5.1.17). Catalysed by cob(I)alamin adenosyltransferase: cobO.
- Uroporphyrinogen I => Coproporphyrinogen I. Uroporphyrinogen I <=> Coproporphyrinogen I + 4 CO2 (R04972, EC 4.1.1.37). Catalysed by uroporphyrinogen decarboxylase: CEQ32_13915.
- Fe2+ => Fe3+. Oxygen + 4 Fe2+ + 4 H+ <=> 4 Fe3+ + 2 H2O (R00078, EC 1.16.3.1). Catalysed by bacterioferritin: bfr (CEQ32_10995), bfr (CEQ32_11000).
- Heme => Heme O. Heme + H2O + trans,trans-Farnesyl diphosphate <=> Heme O + Diphosphate (R07411, EC 2.5.1.141). Catalysed by heme o synthase: CEQ32_15270, CEQ32_15635.
- Heme O => Heme A. Heme O + H2O + 2 Acceptor <=> Heme A + 2 Reduced acceptor (R07412, EC 1.17.99.9). Catalysed by heme a synthase: CEQ32_15265.
- Heme => Biliverdin-IX-delta + Fe2+. Heme + 3 Reduced acceptor + 3 Oxygen <=> Biliverdin-IX-delta + CO + Fe2+ + 3 Acceptor + 3 H2O (R11816, EC 1.14.99.58). Catalysed by heme oxygenase (biliverdin-IX-beta and delta-forming): hutZ (CEQ32_11185).
- Heme => Biliverdin-IX-beta + Fe2+. Heme + 3 Reduced acceptor + 3 Oxygen <=> Biliverdin-IX-beta + CO + Fe2+ + 3 Acceptor + 3 H2O (R11817, EC 1.14.99.58). Catalysed by heme oxygenase (biliverdin-IX-beta and delta-forming): hutZ.
- Cob(I)alamin => Cobamide coenzyme. ATP + Cob(I)alamin <=> Triphosphate + Cobamide coenzyme (R01492, EC 2.5.1.17). Catalysed by cob(I)alamin adenosyltransferase: cobO.
- Cobinamide => Adenosyl cobinamide. ATP + Cobinamide <=> Triphosphate + Adenosyl cobinamide (R07268, EC 2.5.1.17). Catalysed by cob(I)alamin adenosyltransferase: cobO.

[Compounds on the reference map, across all species]
L-Glutamate; Heme; Glycine; L-Threonine; Cobamide coenzyme; 5-Aminolevulinate; Bilirubin; Biliverdin; Cytochrome c; Cob(II)alamin; Siroheme; Cob(I)alamin; Porphobilinogen; Aquacob(III)alamin; Hydroxymethylbilane; Uroporphyrinogen III; Protoporphyrinogen IX; Hemoglobin; Chlorophyllide; Protoporphyrin; Precorrin 2; Uroporphyrin III; 4,5-Dioxopentanoate; Cyanocobalamin; Protochlorophyllide; L-Glutamyl-tRNA(Glu); Transferrin[Fe(II)]2; Dimethylbenzimidazole; Transferrin[Fe(III)]2; (R)-1-Aminopropan-2-ol; Coproporphyrinogen III; Aminoimidazole ribotide; Magnesium protoporphyrin; (S)-4-Amino-5-oxopentanoate; D-1-Aminopropan-2-ol O-phosphate; Magnesium protoporphyrin monomethyl ester; N1-(5-Phospho-alpha-D-ribosyl)-5,6-dimethylbenzimidazole; Chlorophyll a; Chlorophyll b; Uroporphyrinogen I; Uroporphyrin I; Coproporphyrinogen I; Coproporphyrin I; Coproporphyrin III; Precorrin 3A; Cobyrinate; Cobinamide; alpha-Ribazole; Coenzyme F430; Sirohydrochlorin; Apoferritin; Apotransferrin; Oxyhemoglobin; Myoglobin; Cytochrome a; Catalase; Peroxidase; (3Z)-Phycocyanobilin; Bilirubin beta-diglucuronide; L-Urobilinogen; I-Urobilinogen; D-Urobilinogen; L-Urobilin; Urobilin; D-Urobilin; Pheophytin a; Bacteriopheophytin; (3Z)-Phycoerythrobilin; (3Z)-Phytochromobilin; Precorrin 6Y; Precorrin 6X; Hydrogenobyrinate; Precorrin 3B; Precorrin 4; Precorrin 8X; Precorrin 5; Hydrogenobyrinate a,c diamide; Cob(II)yrinate a,c diamide; Cob(I)yrinate a,c diamide; Adenosyl cobyrinate a,c diamide; Adenosyl cobyrinate hexaamide; Adenosyl cobinamide; Adenosyl cobinamide phosphate; Adenosine-GDP-cobinamide; Bacteriochlorophyll a; Bacteriochlorophyll b; Cobalt-sirohydrochlorin; Cobalt-precorrin 4; Cobalt-precorrin 6; Cobalt-dihydro-precorrin 6; Cobalt-precorrin 8; 15,16-Dihydrobiliverdin; 13(1)-Hydroxy-magnesium-protoporphyrin IX 13-monomethyl ester; 13(1)-Oxo-magnesium-protoporphyrin IX 13-monomethyl ester; Divinylprotochlorophyllide; Divinyl chlorophyllide a; Divinylchlorophyll a; Zn-Bacteriochlorophyll a; L-Threonine O-3-phosphate; Fe2+; Fe3+; Heme A; Heme O; Cobalt-precorrin 5A; Cobalt-precorrin 5B; Cobalt-precorrin 7; 7(1)-Hydroxychlorophyllide a; Chlorophyllide b; Cobalt-factor III; Pheophorbide a; Red chlorophyll catabolite; Pyropheophorbide a; Primary fluorescent chlorophyll catabolite; 7(1)-Hydroxychlorophyll a; 3-Vinylbacteriochlorophyllide a; 3-Hydroxyethylbacteriochlorophyllide a; 3-Hydroxyethylchlorophyllide a; Bacteriochlorophyllide a; Bacteriochlorophyllide b; 8-Ethyl-12-methyl-3-vinylbacteriochlorophyllide d; Bacteriochlorophyllide d; Bacteriochlorophyllide c; Bacteriochlorophyll d; Bacteriochlorophyll c; Ferritin; 5-Oxo-delta-bilirubin; Geranylgeranyl bacteriochlorophyllide a; Fe-coproporphyrin III; 8,12-Diethyl-3-vinylbacteriochlorophyllide d; 12-Ethyl-8-propyl-3-vinylbacteriochlorophyllide d; 12-Ethyl-8-isobutyl-3-vinylbacteriochlorophyllide d; 8-Ethyl-12-methylbacteriochlorophyllide d; 8,12-Diethylbacteriochlorophyllide d; 12-Ethyl-8-propylbacteriochlorophyllide d; 12-Ethyl-8-isobutylbacteriochlorophyllide d; Geranylgeranyl bacteriochlorophyllide b; Nickel-sirohydrochlorin; Nickel-sirohydrochlorin a,c-diamide; 15,17(3)-Seco-F430-17(3)-acid; Bacteriochlorophyllide e; Biliverdin-IX-delta; Biliverdin-IX-beta; 5-Hydroxybenzimidazole; 12,18-Didecarboxysiroheme; Dihydro-heme d1; Heme d1; 5-Methoxybenzimidazole; 5-Methoxy-6-methylbenzimidazole

[Modules complete in this genome]
- Heme biosynthesis, plants and bacteria, glutamate => heme (M00121)
- Cobalamin biosynthesis, cobyrinate a,c-diamide => cobalamin (M00122)

[Related pathways]
- Purine metabolism; Alanine, aspartate and glutamate metabolism; Glycine, serine and threonine metabolism; Riboflavin metabolism
